EMBL GEMs Gryllotalpicola ginsengisoli DSM 22003: Starch and sucrose metabolism
Organism: Gryllotalpicola ginsengisoli DSM 22003
3 reactions and 4 genes.
The model file names no subsystems; reactions are grouped by the subsystem or pathway that their identifiers have in BiGG, VMH, KEGG or MetaCyc, so a group may be only a fragment of its pathway.

reaction | equation | compartment | EC | gene rule | PMID
BGLA: Beta-glucosidase | H2O + Cellobiose => 2 D-Glucose | cytosol | 3.2.1.74 | WP_022881142.1 or WP_022882776.1 | -
MALT: Alpha glucosidase | H2O + Maltose => 2 D-Glucose | cytosol | 3.2.1.20 | WP_022882822.1 | -
MPL: Maltose phosphorylase | Maltose + Phosphate => D-Glucose + Beta D Glucose 1 phosphate | cytosol | 2.4.1.8 | WP_022881935.1 | -

Genes: WP_022881142.1, WP_022882776.1, WP_022882822.1, WP_022881935.1